Histidine metabolism - Geodermatophilus obscurus
KEGG pathway gob00340
Organism: Geodermatophilus obscurus (Prokaryotes > Bacteria > Actinomycetota > Geodermatophilus)
Projected from a reference pathway through KEGG orthologs, so not all of it need apply to this organism.
Class: Metabolism > Amino acid metabolism

[Histidine biosynthesis, PRPP => histidine (module M00026, complete in this genome)]
(1) 5-Phospho-alpha-D-ribose 1-diphosphate <=> 1-(5-Phospho-D-ribosyl)-ATP. 1-(5-Phospho-D-ribosyl)-ATP + Diphosphate <=> ATP + 5-Phospho-alpha-D-ribose 1-diphosphate (R01071, EC 2.4.2.17). Catalysed by ATP phosphoribosyltransferase: Gobs_3108.
(2) 1-(5-Phospho-D-ribosyl)-ATP => Phosphoribosyl-AMP. 1-(5-Phospho-D-ribosyl)-ATP + H2O <=> Phosphoribosyl-AMP + Diphosphate (R04035, EC 3.6.1.31). Catalysed by phosphoribosyl-ATP pyrophosphohydrolase: Gobs_3109.
(3) Phosphoribosyl-AMP => 5-(5-Phospho-D-ribosylaminoformimino)-1-(5-phosphoribosyl)-imidazole-4-carboxamide. Phosphoribosyl-AMP + H2O <=> 5-(5-Phospho-D-ribosylaminoformimino)-1-(5-phosphoribosyl)-imidazole-4-carboxamide (R04037, EC 3.5.4.19). Catalysed by phosphoribosyl-AMP cyclohydrolase: Gobs_3221.
(4) 5-(5-Phospho-D-ribosylaminoformimino)-1-(5-phosphoribosyl)-imidazole-4-carboxamide <=> N-(5'-Phospho-D-1'-ribulosylformimino)-5-amino-1-(5''-phospho-D-ribosyl)-4-imidazolecarboxamide (R04640, EC 5.3.1.16). Catalysed by phosphoribosyl isomerase A: Gobs_3232.
(5) N-(5'-Phospho-D-1'-ribulosylformimino)-5-amino-1-(5''-phospho-D-ribosyl)-4-imidazolecarboxamide => D-erythro-1-(Imidazol-4-yl)glycerol 3-phosphate. N-(5'-Phospho-D-1'-ribulosylformimino)-5-amino-1-(5''-phospho-D-ribosyl)-4-imidazolecarboxamide + L-Glutamine <=> D-erythro-1-(Imidazol-4-yl)glycerol 3-phosphate + 1-(5'-Phosphoribosyl)-5-amino-4-imidazolecarboxamide + L-Glutamate (R04558, EC 4.3.2.10). Catalysed by imidazole glycerol-phosphate synthase subunit HisF: Gobs_3230; imidazole glycerol-phosphate synthase subunit HisH: Gobs_3237.
(6) D-erythro-1-(Imidazol-4-yl)glycerol 3-phosphate => 3-(Imidazol-4-yl)-2-oxopropyl phosphate. D-erythro-1-(Imidazol-4-yl)glycerol 3-phosphate <=> 3-(Imidazol-4-yl)-2-oxopropyl phosphate + H2O (R03457, EC 4.2.1.19). Catalysed by imidazoleglycerol-phosphate dehydratase: Gobs_3240.
(7) 3-(Imidazol-4-yl)-2-oxopropyl phosphate <=> L-Histidinol phosphate. L-Histidinol phosphate + 2-Oxoglutarate <=> 3-(Imidazol-4-yl)-2-oxopropyl phosphate + L-Glutamate (R03243, EC 2.6.1.9). Catalysed by histidinol-phosphate aminotransferase: Gobs_0538, Gobs_3241, Gobs_4408.
(8) L-Histidinol phosphate => L-Histidinol. L-Histidinol phosphate + H2O <=> L-Histidinol + Orthophosphate (R03013, EC 3.1.3.15). Catalysed by histidinol-phosphatase (PHP family): Gobs_0183; histidinol-phosphatase: Gobs_4200.
(9) L-Histidinol => L-Histidinal. L-Histidinol + NAD+ <=> L-Histidinal + NADH + H+ (R03012, EC 1.1.1.23). Catalysed by histidinol dehydrogenase: Gobs_3242.
(10) L-Histidinal => L-Histidine. L-Histidinal + H2O + NAD+ <=> L-Histidine + NADH + H+ (R01163, EC 1.1.1.23). Catalysed by histidinol dehydrogenase: Gobs_3242.

[Ergothioneine biosynthesis, bacteria, histidine => ergothioneine (module M01062, complete in this genome)]
(1) L-Glutamate + L-Cysteine => gamma-L-Glutamyl-L-cysteine. ATP + L-Glutamate + L-Cysteine <=> ADP + Orthophosphate + gamma-L-Glutamyl-L-cysteine (R00894, EC 6.3.2.2). Catalysed by glutamate---cysteine ligase: Gobs_0205.
(2) New starting compound: L-Histidine => Hercynine. L-Histidine + 3 S-Adenosyl-L-methionine + H+ <=> Hercynine + 3 S-Adenosyl-L-homocysteine (R01169, EC 2.1.1.44). Catalysed by L-histidine Nalpha-methyltransferase: Gobs_0202.
(3) gamma-L-Glutamyl-L-cysteine + Hercynine => gamma-L-Glutamyl-S-(hercyn-2-yl)-L-cysteine S-oxide. Hercynine + gamma-L-Glutamyl-L-cysteine + Oxygen <=> gamma-L-Glutamyl-S-(hercyn-2-yl)-L-cysteine S-oxide + H2O (R11013, EC 1.14.99.50). Catalysed by gamma-glutamyl hercynylcysteine S-oxide synthase: Gobs_0204.
(4) gamma-L-Glutamyl-S-(hercyn-2-yl)-L-cysteine S-oxide => S-(Hercyn-2-yl)-L-cysteine S-oxide. gamma-L-Glutamyl-S-(hercyn-2-yl)-L-cysteine S-oxide + H2O <=> S-(Hercyn-2-yl)-L-cysteine S-oxide + L-Glutamate (R11021, EC 3.5.1.118). Catalysed by gamma-glutamyl hercynylcysteine S-oxide hydrolase: Gobs_0203.
(5) S-(Hercyn-2-yl)-L-cysteine S-oxide => Ergothioneine. S-(Hercyn-2-yl)-L-cysteine S-oxide + Reduced acceptor <=> Ergothioneine + Pyruvate + Ammonia + Acceptor (R11023, EC 4.4.1.36). Catalysed by hercynylcysteine S-oxide lyase: Gobs_0198.

[Further reactions]
  Imidazole-4-acetaldehyde => Imidazole-4-acetate. Imidazole-4-acetaldehyde + NAD+ + H2O <=> Imidazole-4-acetate + NADH + H+ (R04065, EC 1.2.1.3). Catalysed by aldehyde dehydrogenase (NAD+): Gobs_4391.

[Modules complete in this genome]
  Histidine biosynthesis, PRPP => histidine (M00026)
  Ergothioneine biosynthesis, bacteria, histidine => ergothioneine (M01062)
